(R)-pantothenate biosynthesis in Listeria grayi DSM 20601

Class: Cofactor biosynthesis. Proteins placed by automatic annotation (unreviewed entries).

Sub-pathway: (R)-pantoate from 3-methyl-2-oxobutanoate
Step 1 of 2: 3-methyl-2-oxobutanoate hydroxymethyltransferase (EC 2.1.2.11). Genes: panB (HMPREF0556_11118, D7UY07)
  (6R)-5,10-methylene-5,6,7,8-tetrahydrofolate + 3-methyl-2-oxobutanoate + H2O = 2-dehydropantoate + (6S)-5,6,7,8-tetrahydrofolate [RHEA:11824]
Step 2 of 2: 2-dehydropantoate 2-reductase (EC 1.1.1.169). Genes: panE (HMPREF0556_11001, D7UXP0)
  (R)-pantoate + NADP(+) = 2-dehydropantoate + NADPH + H(+) [RHEA:16233]

Sub-pathway: beta-alanine from L-aspartate
Step 1 of 1: aspartate 1-decarboxylase (EC 4.1.1.11). Genes: panD (HMPREF0556_11120, D7UY09)
  L-aspartate + H(+) = beta-alanine + CO2 [RHEA:19497]

Sub-pathway: (R)-pantothenate from (R)-pantoate and beta-alanine
Step 1 of 1: pantoate--beta-alanine ligase (AMP-forming) (EC 6.3.2.1). Genes: panC (HMPREF0556_11119, D7UY08)
  (R)-pantoate + beta-alanine + ATP = (R)-pantothenate + AMP + diphosphate + H(+) [RHEA:10912]
